Tetrahydrofolate interconversion in Novosphingobium fuchskuhlense

Class: One-carbon metabolism. Proteins placed by automatic annotation (unreviewed entries).

Member: glycine hydroxymethyltransferase (EC 2.1.2.1); D-alanine 2-hydroxymethyltransferase (EC 2.1.2.7). Genes: glyA (AQZ52_09590, A0A124JV19)
  (6R)-5,10-methylene-5,6,7,8-tetrahydrofolate + glycine + H2O = (6S)-5,6,7,8-tetrahydrofolate + L-serine [RHEA:15481]
  (6R)-5,10-methylene-5,6,7,8-tetrahydrofolate + D-alanine + H2O = 2-methylserine + (6S)-5,6,7,8-tetrahydrofolate [RHEA:10064]
Member: methylenetetrahydrofolate reductase (NADH) (EC 1.5.1.54); methylenetetrahydrofolate reductase [NAD(P)H] (EC 1.5.1.20). Genes: AQZ52_07420 (A0A117UY54), AQZ52_01850 (A0A124JWV4)
  (6S)-5-methyl-5,6,7,8-tetrahydrofolate + NAD(+) = (6R)-5,10-methylene-5,6,7,8-tetrahydrofolate + NADH + H(+) [RHEA:19821]
Member: methenyltetrahydrofolate cyclohydrolase (EC 3.5.4.9); methylenetetrahydrofolate dehydrogenase (NADP(+)) (EC 1.5.1.5). Genes: folD (AQZ52_02205, A0A124JVC3)
  (6R)-5,10-methenyltetrahydrofolate + H2O = (6R)-10-formyltetrahydrofolate + H(+) [RHEA:23700]
  (6R)-5,10-methylene-5,6,7,8-tetrahydrofolate + NADP(+) = (6R)-5,10-methenyltetrahydrofolate + NADPH [RHEA:22812]
